# RNA biosynthesis > DNA-dependent RNA polymerase (Pol) complexes > Pol II catalytic components

Organism: Oryza sativa ssp. indica
Source: MapMan bin assignment (PLAZA 5.0)

RNA biosynthesis > DNA-dependent RNA polymerase (Pol) complexes > Pol II catalytic components > subunit 1 (3):
OsR498G0509746000.01 OsR498G0815217400.01 OsR498G0815219000.01

RNA biosynthesis > DNA-dependent RNA polymerase (Pol) complexes > Pol II catalytic components > subunit 2 (1):
OsR498G0306665300.01

Identifier: 15.1.2
Parent bin: RNA biosynthesis > DNA-dependent RNA polymerase (Pol) complexes
Child terms with annotated genes: RNA biosynthesis > DNA-dependent RNA polymerase (Pol) complexes > Pol II catalytic components > subunit 1 (3); RNA biosynthesis > DNA-dependent RNA polymerase (Pol) complexes > Pol II catalytic components > subunit 2 (1)
